Escherichia coli MC1061
=======================

Carbohydrate-active enzymes of this genome, by CAZy family (locus or protein name [GenBank protein]).
Taxonomy ID: 562
Lineage: cellular organisms; Bacteria; Pseudomonadati; Pseudomonadota; Gammaproteobacteria; Enterobacterales; Enterobacteriaceae; Escherichia
Glycoside Hydrolases (GH) in 47 proteins; GlycosylTransferases (GT) in 42 proteins; Carbohydrate Esterases (CE) in 6 proteins; Carbohydrate-Binding Modules (CBM) in 11 proteins

GH1
  BN1843_32810 [CUQ97949.1]
  BN1843_43320 [CUQ99000.1]
  BN1843_34740 [CUQ98142.1]
GH2
  BN1843_36560 [CUQ98324.1]
  BN1843_20340 [CUQ96703.1]
GH3
  BN1843_25640 [CUQ97233.1]
  BN1843_15230 [CUQ96192.1]
GH4
  BN1843_42910 (fragment) [CUQ98959.1]
  BN1843_21580 [CUQ96827.1]
  BN1843_42900 (fragment) [CUQ98958.1]
  BN1843_1360 [CUQ94808.1]
GH8
  BN1843_41310 [CUQ98799.1]
GH13
  BN1843_17210 [CUQ96390.1]
  BN1843_41740 [CUQ98842.1]
  BN1843_2610 [CUQ94933.1]
  BN1843_23660 [CUQ97035.1]
GH23
  BN1843_4270 [CUQ95099.1]
  BN1843_15960 [CUQ96265.1]
  BN1843_31320 [CUQ97800.1]
  BN1843_34320 (fragment) [CUQ98100.1]
  BN1843_35410 [CUQ98209.1]
GH23+CBM50+CBM50
  BN1843_6290 [CUQ95301.1]
GH24
  BN1843_28610 [CUQ97529.1]
  BN1843_19710 [CUQ96640.1]
  BN1843_9440 [CUQ95615.1]
GH25
  BN1843_25330 [CUQ97202.1]
GH31
  BN1843_44820 [CUQ99150.1]
  BN1843_42630 [CUQ98931.1]
GH37
  BN1843_16000 [CUQ96269.1]
  BN1843_41160 [CUQ98784.1]
GH38
  BN1843_11220 [CUQ95792.1]
GH43+CBM91
  BN1843_6870 [CUQ95359.1]
GH63
  BN1843_36600 [CUQ98328.1]
GH65
  BN1843_17280 [CUQ96397.1]
GH73
  BN1843_41730 [CUQ98841.1]
  BN1843_14950 [CUQ96164.1]
GH77
  BN1843_40040 [CUQ98672.1]
GH102
  BN1843_33910 [CUQ98059.1]
GH103
  BN1843_32650 [CUQ97933.1]
GH186
  BN1843_14620 [CUQ96131.1]
  BN1843_18380 [CUQ96507.1]
GHnc
  BN1843_15120 [CUQ96181.1]
GT2
  BN1843_42220 [CUQ98890.1]
  BN1843_24920 [CUQ97161.1]
  BN1843_7430 [CUQ95415.1]
  BN1843_27020 [CUQ97371.1]
  BN1843_14630 [CUQ96132.1]
  BN1843_29120 [CUQ97580.1]
  BN1843_41330 [CUQ98801.1]
  BN1843_24880 [CUQ97157.1]
  BN1843_14360 [CUQ96105.1]
GT4
  BN1843_24830 [CUQ97152.1]
  BN1843_42350 [CUQ98903.1]
  BN1843_42380 [CUQ98906.1]
  BN1843_24650 [CUQ97134.1]
  BN1843_24770 [CUQ97146.1]
GT5
  BN1843_40180 [CUQ98686.1]
GT8
  BN1843_42340 [CUQ98902.1]
  BN1843_42330 [CUQ98901.1]
GT9
  BN1843_42280 [CUQ98896.1]
  BN1843_42270 [CUQ98895.1]
  BN1843_42390 (fragment) [CUQ98907.1]
  BN1843_42300 [CUQ98898.1]
GT19
  BN1843_6050 [CUQ95277.1]
GT20
  BN1843_23340 [CUQ97003.1]
GT26
  BN1843_44010 [CUQ99069.1]
GT28
  BN1843_5100 (fragment) [CUQ95182.1]
GT30
  BN1843_42400 [CUQ98908.1]
GT35
  BN1843_40170 [CUQ98685.1]
  BN1843_40050 [CUQ98673.1]
GT51
  BN1843_39800 [CUQ98648.1]
  BN1843_30880 [CUQ97756.1]
  BN1843_37920 [CUQ98460.1]
  BN1843_5710 [CUQ95243.1]
GT56
  BN1843_43990 [CUQ99067.1]
GT73
  BN1843_42310 [CUQ98899.1]
GT83
  BN1843_27050 [CUQ97374.1]
GT113
  BN1843_24660 [CUQ97135.1]
GT119
  BN1843_10250 [CUQ95696.1]
  BN1843_5090 [CUQ95181.1]
GT120
  BN1843_44000 [CUQ99068.1]
GT121
  BN1843_42290 [CUQ98897.1]
GT131
  BN1843_24670 [CUQ97136.1]
GTnc
  BN1843_24900 [CUQ97159.1]
CE4+GH153
  BN1843_14370 [CUQ96106.1]
CE8
  BN1843_11610 [CUQ95831.1]
CE9
  BN1843_10620 [CUQ95733.1]
  BN1843_37190 (fragment) [CUQ98387.1]
CE11
  BN1843_5160 [CUQ95188.1]
CEnc
  BN1843_3360 [CUQ95008.1]
CBM5+CBM5+CBM5+CBM5
  BN1843_39190 (fragment) [CUQ98587.1]
CBM5+GH18
  BN1843_39180 [CUQ98586.1]
CBM34+GH13
  BN1843_7870 [CUQ95459.1]
CBM48+GH13
  BN1843_40200 [CUQ98688.1]
  BN1843_40210 [CUQ98689.1]
CBM50
  BN1843_32300 [CUQ97898.1]
  BN1843_33090 [CUQ97977.1]
  BN1843_34360 [CUQ98104.1]
  BN1843_22910 [CUQ96960.1]